One subsystem of phaeogem Chordaria linearis, a genome-scale metabolic model of Chordaria linearis: 5 reactions.

reaction | equation | compartment | EC | gene rule | PMID
S-adenosyl-L-methionine:methylarsonite As-methyltransferase | 2 dimethylarsinous acid + dioxygen -> 2 cacodylate + 2 H+ | cytosol | - | - | -
RXN-21019 | arsenous acid + 3 glutathione -> arsenic triglutathione + 3 H2O | cytosol | - | - | -
RXN-22323 | methylarsonous acid + 2 glutathione -> monomethylarsino-diglutathione + 2 H2O | cytosol | - | - | -
RXN-22324 | dimethylarsinous acid + glutathione -> dimethylarsino-glutathione + H2O | cytosol | - | - | -
RXN-22337 | dioxygen + 2 methylarsonous acid -> 2 methylarsonate + 2 H+ | cytosol | - | - | -

Subsystem: arsenic detoxification (mammals)